A KEGG organism pathway
Organism: Bombilactobacillus folatiphilus (Prokaryotes > Bacteria > Bacilli > Bombilactobacillus)
Derived from the reference map by orthology, which does not show that the pathway is active here.
Only part of this genome's gene assignments is listed here.

## Reaction sequence 1 (genes listed for only part of it)
1) CO2 + D-Ribulose 1,5-bisphosphate => 3-Phospho-D-glycerate. Reaction R00024.
2) 3-Phospho-D-glycerate => 3-Phospho-D-glyceroyl phosphate. ATP + 3-Phospho-D-glycerate <=> ADP + 3-Phospho-D-glyceroyl phosphate (R01512, EC 2.7.2.3). Catalysed by phosphoglycerate kinase: MOO45_05525.
3) 3-Phospho-D-glyceroyl phosphate => D-Glyceraldehyde 3-phosphate. D-Glyceraldehyde 3-phosphate + Orthophosphate + NAD+ <=> 3-Phospho-D-glyceroyl phosphate + NADH + H+ (R01061, EC 1.2.1.12). Catalysed by glyceraldehyde 3-phosphate dehydrogenase (phosphorylating): gap (MOO45_04070), gap (MOO45_05530).
4) D-Glyceraldehyde 3-phosphate <=> Glycerone phosphate (R01015, EC 5.3.1.1). Catalysed by triosephosphate isomerase (TIM): tpiA (MOO45_05520).
5) D-Glyceraldehyde 3-phosphate + Glycerone phosphate => D-Fructose 1,6-bisphosphate. D-Fructose 1,6-bisphosphate <=> Glycerone phosphate + D-Glyceraldehyde 3-phosphate (R01068, EC 4.1.2.13). Catalysed by fructose-bisphosphate aldolase, class II: MOO45_07475.
6) D-Fructose 1,6-bisphosphate => D-Fructose 6-phosphate. Reaction R00762.
7) D-Fructose 6-phosphate + D-Glyceraldehyde 3-phosphate => D-Erythrose 4-phosphate + D-Xylulose 5-phosphate. Reaction R01067.
8) D-Erythrose 4-phosphate + Glycerone phosphate => Sedoheptulose 1,7-bisphosphate. Sedoheptulose 1,7-bisphosphate <=> Glycerone phosphate + D-Erythrose 4-phosphate (R01829, EC 4.1.2.13). Catalysed by fructose-bisphosphate aldolase, class II: MOO45_07475.
9) From the product of step 7: D-Erythrose 4-phosphate + D-Fructose 6-phosphate => Sedoheptulose 7-phosphate + D-Glyceraldehyde 3-phosphate. Reaction R08575.
10) From the product of step 8: Sedoheptulose 1,7-bisphosphate => Sedoheptulose 7-phosphate. Reaction R01845.
11) Sedoheptulose 7-phosphate + D-Glyceraldehyde 3-phosphate => D-Ribose 5-phosphate + D-Xylulose 5-phosphate. Reaction R01641.
12) D-Ribose 5-phosphate <=> D-Ribulose 5-phosphate (R01056, EC 5.3.1.6). Catalysed by ribose 5-phosphate isomerase A: rpiA (MOO45_01545); ribose 5-phosphate isomerase B: rpiB (MOO45_03005).
13) From the product of step 11: D-Xylulose 5-phosphate => D-Ribulose 5-phosphate. D-Ribulose 5-phosphate <=> D-Xylulose 5-phosphate (R01529, EC 5.1.3.1). Catalysed by ribulose-phosphate 3-epimerase: rpe (MOO45_00590), rpe (MOO45_05190).
14) D-Ribulose 5-phosphate => D-Ribulose 1,5-bisphosphate. Reaction R01523.

This pathway is Carbon fixation in photosynthetic organisms - Bombilactobacillus folatiphilus.
KEGG pathway bfp00710
Class: Metabolism > Energy metabolism
